Predicted complex ADISSP-C12orf57-CCDC181-CCDC85B and others
Organism: Homo sapiens
Complex Portal accession: CPX-11457

Components:
GRID2IP (Delphilin, UniProt A4D2P6)
CCDC85C (Coiled-coil domain-containing protein 85C, UniProt A6NKD9)
DEMA1 (Uncharacterized protein C2orf74, UniProt A8MZ97)
PPP1R11 (E3 ubiquitin-protein ligase PPP1R11, UniProt O60927)
PPP1R37 (Protein phosphatase 1 regulatory subunit 37, UniProt O75864)
RASSF9 (Ras association domain-containing protein 9, UniProt O75901)
TOX4 (TOX high mobility group box family member 4, UniProt O94842)
ZFYVE9 (Zinc finger FYVE domain-containing protein 9, UniProt O95405)
SPARC (SPARC, UniProt P09486)
PPP1CC (Serine/threonine-protein phosphatase PP1-gamma catalytic subunit, UniProt P36873)
PPP1R2 (Protein phosphatase inhibitor 2, UniProt P41236)
GLUD2 (Glutamate dehydrogenase 2, mitochondrial, UniProt P49448)
YLPM1 (YLP motif-containing protein 1, UniProt P49750)
CDH15 (Cadherin-15, UniProt P55291)
PPP1CA (Serine/threonine-protein phosphatase PP1-alpha catalytic subunit, UniProt P62136)
PPP1CB (Serine/threonine-protein phosphatase PP1-beta catalytic subunit, UniProt P62140)
RASSF7 (Ras association domain-containing protein 7, UniProt Q02833)
PPP1R8 (Nuclear inhibitor of protein phosphatase 1, UniProt Q12972)
TP53BP2 (Apoptosis-stimulating of p53 protein 2, UniProt Q13625)
SCRIB (Protein scribble homolog, UniProt Q14160)
PPP1R7 (Protein phosphatase 1 regulatory subunit 7, UniProt Q15435)
CCDC85B (Coiled-coil domain-containing protein 85B, UniProt Q15834)
CCDC181 (Coiled-coil domain-containing protein 181, UniProt Q5TID7)
RASIP1 (Ras-interacting protein 1, UniProt Q5U651)
KANK3 (KN motif and ankyrin repeat domain-containing protein 3, UniProt Q6NY19)
PPP1R18 (Phostensin, UniProt Q6NYC8)
CNST (Consortin, UniProt Q6PJW8)
WDR82 (WD repeat-containing protein 82, UniProt Q6UXN9)
ZFYVE16 (Zinc finger FYVE domain-containing protein 16, UniProt Q7Z3T8)
LMTK2 (Serine/threonine-protein kinase LMTK2, UniProt Q8IWU2)
KIF18A (Kinesin-like protein KIF18A, UniProt Q8NI77)
PPP1R13L (RelA-associated inhibitor, UniProt Q8WUF5)
CSRNP3 (Cysteine/serine-rich nuclear protein 3, UniProt Q8WYN3)
PPP1R13B (Apoptosis-stimulating of p53 protein 1, UniProt Q96KQ4)
PPP1R10 (Serine/threonine-protein phosphatase 1 regulatory subunit 10, UniProt Q96QC0)
CSRNP1 (Cysteine/serine-rich nuclear protein 1, UniProt Q96S65)
PPP1R16B (Protein phosphatase 1 regulatory inhibitor subunit 16B, UniProt Q96T49)
C12orf57 (Protein C10, UniProt Q99622)
ADISSP (Adipose-secreted signaling protein, UniProt Q9GZN8)
CSRNP2 (Cysteine/serine-rich nuclear protein 2, UniProt Q9H175)
SH2D4A (SH2 domain-containing protein 4A, UniProt Q9H788)
PEAK1 (Inactive tyrosine-protein kinase PEAK1, UniProt Q9H792)
TANC2 (Protein TANC2, UniProt Q9HCD6)
EIF2AK4 (eIF-2-alpha kinase GCN2, UniProt Q9P2K8)
GABBR1 (Gamma-aminobutyric acid type B receptor subunit 1, UniProt Q9UBS5)
PPP1R9A (Neurabin-1, UniProt Q9ULJ8)
PLCL2 (Inactive phospholipase C-like protein 2, UniProt Q9UPR0)
SHOC2 (Leucine-rich repeat protein SHOC-2, UniProt Q9UQ13)
SNCAIP (Synphilin-1, UniProt Q9Y6H5)

hu.MAP: huMAP3_14504.1
Evidence: machine learning method evidence used in automatic assertion (ECO:0008004)